CDP-diacylglycerol biosynthesis in Mycosarcoma maydis

Class: Phospholipid metabolism. Proteins placed by automatic annotation (unreviewed entries).

Sub-pathway: CDP-diacylglycerol from sn-glycerol 3-phosphate
Step 3 of 3: phosphatidate cytidylyltransferase (EC 2.7.7.41). Genes: UMAG_02266 (A0A0D1CTA0)
  a 1,2-diacyl-sn-glycero-3-phosphate + CTP + H(+) = a CDP-1,2-diacyl-sn-glycerol + diphosphate [RHEA:16229]

Not placed at a step:
Other members. Genes: UMAG_05612 (A0A0D1DQE3)
